Exchange and demand reactions in Oceanobacillus rekensis PT 11
Subsystem of EMBL GEMs Oceanobacillus rekensis PT 11, a genome-scale metabolic model of Oceanobacillus rekensis PT 11. It holds 183 reactions.

Boundary reactions, extracellular space, both ways: (S)-Propane-1,2-diol; D-Glucose; H2O; 2-Dehydro-D-gluconate; H+; 2-Phosphoglycolate; L-Leucine; 3'-AMP; 3'-cmp; 3'-GMP; 3 Hydroxyphenylacetic acid; 3-Methylbutanoic acid; L-alanine-D-glutamate-meso-2,6-diaminoheptanedioate; 3'-UMP; L-Alanine; Chloride; 5-Dehydro-D-gluconate; 5-Methylthio-D-ribose; Dextrin; L-Arabinose; L Arabinitol; 4-Aminobutanoate; Acetoacetate; Acetaldehyde; Acetate; Choline; N-Acetylmuramate; Phosphate; Riboflavin; R Acetoin; Adenosine; Ammonium; L-Malate; D-Alanyl-D-alanine; D-Alanine; L-Glutamine; Glycine; L-Serine; L-Threonine; L-Arginine; Cys-Gly; Maltose; Maltotriose; Starch n=1200 repeat units (300 repeat units amylose, 900 repeat units amylopectin, corresponds to potatoe starch); Amylose (n=300 repeat units, alpha-1,4-glc); N-Acetyl-D-glucosamine(anhydrous)N-Acetylmuramic acid; D Arabinose; Fe3+; L-Lysine; L-Aspartate; L-Phenylalanine; Potassium; L-Proline; Beta-Alanine; Methanol; Butanol; Butyrate (n-C4:0); Benzoate; Calcium; 1,5-Diaminopentane; Choline sulfate; Citrate; Magnesium; Mn2+; Co2+; Zinc; Succinate; Formate; Oxalate; CO2; L-Carnitine; Cytosine; Crotonobetaine; Cu2+; Cu+; O2; L-Glutamate; Cytidine; Deoxyadenosine; Decanoate (n-C10:0); Deoxycytidine; 2-Dehydro-3-deoxy-D-gluconate; Deoxyribose; D-Serine; Deoxyuridine; D-Galacturonate; Hexadecanoate (n-C16:0); Hexadecenoate (n-C16:1); Octadecanoate (n-C18:0); Tetradecanoate (n-C14:0); Ethanesulfonate; Ethanol; H2; Fe2+; D-Fructose; D-Fructuronate; Fumarate; D-Galactose; Galactitol; Reduced glutathione; D-Gluconate; D Gluconate; D-Glucuronate; Glycerol 3-phosphate; D-Glyceraldehyde; Glycine betaine; Glycolate; Glycogen (n=1500 repeat units) (glc alpha 1,4/6 glc); Glycerol; Oxidized glutathione; Hydrogen peroxide; Guanine; Hydrogen sulfide; Protoheme; Hexanesulfonate; L-Histidine; 4-Hydroxyphenylacetate; Hypoxanthine; Taurine; Indole 3 acetaldehyde; L-Isoleucine; Isethionic acid; Lactose; L-Lactate; D-Malate; Maltoheptaose; D-Mannose 6-phosphate; Two linked disacharide pentapeptide murein units (uncrosslinked, middle of chain); Two disacharide linked murein units, pentapeptide crosslinked tetrapeptide (A2pm->D-ala) (middle of chain); Two disacharide linked murein units, pentapeptide corsslinked tripeptide (A2pm->A2pm) (middle of chain); Three linked disacharide pentapeptide murein units (uncrosslinked, middle of chain); Three disacharide linked murein units (pentapeptide crosslinked tetrapeptide (A2pm->D-ala) tetrapeptide corsslinked tetrapeptide (A2pm->D-ala)) (middle of chain); Two disacharide linked murein units, tetrapeptide corsslinked tetrapeptide (A2pm->D-ala) (middle of chain); Three disacharide linked murein units (tetrapeptide crosslinked tetrapeptide (A2pm->D-ala) & tetrapeptide corsslinked tetrapeptide (A2pm->D-ala)) (middle of chain); Two linked disacharide pentapeptide and tetrapeptide murein units (uncrosslinked, middle of chain); Two linked disacharide tetrapeptide murein units (uncrosslinked, middle of chain); Two linked disacharide tetrapeptide and tripeptide murein units (uncrosslinked, middle of chain); Two linked disacharide pentapeptide and tripeptide murein units (uncrosslinked, middle of chain); Melibiose; L-Methionine; L Methionine S oxide; Undecaprenyl-diphospho-N-acetylmuramoyl-(N-acetylglucosamine)-L-ala-D-glu-meso-2,6-diaminopimeloyl-D-ala-D-ala; Undecaprenyl diphosphate; Methanesulfonate; Nicotinate; Nitrite; Nitrate; Nitric oxide; Uridine; Undecaprenyl diphosphate galactose-rhamnose-mannose-abequose-acetyl.
Boundary reactions, extracellular space, both ways: Octanoate (n-C8:0); Phenylacetaldehyde; Phenylacetic acid; (R)-Pantothenate; Propionate (n-C3:0); Putrescine; Pullulan (n=1200 repeat units, alpha-1,4 and alph-1,6 bounds); P-methyltoluene; Pyruvate; Sulfate; L-Tryptophan; L-Tyrosine; L-Valine; Raffinose; Spermidine; Urea; D-Ribose; D-Sorbitol; Sulfur; Sucrose; L-tartrate; Thiamin; Thymidine; Thymine; Toluene; Trehalose; Tetradecenoate (n-C14:1); Undecaprenyl phosphate; Uracil.
Boundary reactions, cytosol, leaves the system: 5'-deoxyribose; Lipoate (protein bound); (2R,4S)-2-methyl-2,3,3,4-tetrahydroxytetrahydrofuran; Siroheme.